Benzoate degradation - Streptomyces reticuli
KEGG pathway srw00362
Organism: Streptomyces reticuli (Prokaryotes > Bacteria > Actinomycetota > Streptomyces)
Genes are placed on KEGG's reference pathway by orthology. The organism may not use every step.
Class: Metabolism > Xenobiotics biodegradation and metabolism

## Reactions
  Cyclohexane-1-carboxylate => Cyclohexane-1-carbonyl-CoA. Cyclohexane-1-carboxylate + CoA + ATP <=> Cyclohexane-1-carbonyl-CoA + AMP + Diphosphate (R05620, EC 6.2.1.-). Catalysed by cyclohexanecarboxylate-CoA ligase: dhbE (TUE45_06901).
  2-Oxo-2,3-dihydrofuran-5-acetate => 3-Oxoadipate. 2-Oxo-2,3-dihydrofuran-5-acetate + H2O <=> 3-Oxoadipate (R02991, EC 3.1.1.24). Catalysed by 3-oxoadipate enol-lactonase / 4-carboxymuconolactone decarboxylase: catD_2 (TUE45_07009), catD_3 (TUE45_07247).
  Cyclohexane-1-carboxylate => trans-4-Hydroxycyclohexanecarboxylate. Cyclohexane-1-carboxylate + 2 Reduced ferredoxin + Oxygen + 2 H+ <=> trans-4-Hydroxycyclohexanecarboxylate + 2 Oxidized ferredoxin + H2O (R13327, EC 1.14.15.40). Catalysed by 3-phenylpropionate/trans-cinnamate dioxygenase ferredoxin reductase component: thcD_2 (TUE45_02637), camA (TUE45_03065); ferredoxin, 2Fe-2S: thcC (TUE45_01283).
  3-Oxoadipyl-CoA => Succinyl-CoA + Acetyl-CoA. Succinyl-CoA + Acetyl-CoA <=> CoA + 3-Oxoadipyl-CoA (R00829, EC 2.3.1.16). Catalysed by acetyl-CoA acyltransferase: fadA_1 (TUE45_01721), pcaF_1 (TUE45_02545), fadA_2 (TUE45_02925), paaJ (TUE45_06634).
  3,4-Dihydroxybenzoate => 3-Carboxy-cis,cis-muconate. 3,4-Dihydroxybenzoate + Oxygen <=> 3-Carboxy-cis,cis-muconate (R01631, EC 1.13.11.3). Catalysed by protocatechuate 3,4-dioxygenase, alpha subunit: pcaG (TUE45_07249); protocatechuate 3,4-dioxygenase, beta subunit: pcaH (TUE45_07250).
  3-Carboxy-cis,cis-muconate => 2-Carboxy-2,5-dihydro-5-oxofuran-2-acetate. 2-Carboxy-2,5-dihydro-5-oxofuran-2-acetate <=> 3-Carboxy-cis,cis-muconate (R03307, EC 5.5.1.2). Catalysed by 3-carboxy-cis,cis-muconate cycloisomerase: pcaB (TUE45_07248).
  2-Carboxy-2,5-dihydro-5-oxofuran-2-acetate <=> 2-Oxo-2,3-dihydrofuran-5-acetate. 2-Carboxy-2,5-dihydro-5-oxofuran-2-acetate <=> 2-Oxo-2,3-dihydrofuran-5-acetate + CO2 (R03470, EC 4.1.1.44). Catalysed by 3-oxoadipate enol-lactonase / 4-carboxymuconolactone decarboxylase: catD_2, catD_3.
  4-Hydroxybenzoate <=> 3,4-Dihydroxybenzoate. 4-Hydroxybenzoate + Oxygen + NADPH + H+ <=> 3,4-Dihydroxybenzoate + NADP+ + H2O (R01298, EC 1.14.13.2). Catalysed by p-hydroxybenzoate 3-monooxygenase: pobA_1 (TUE45_01686), pobA_2 (TUE45_04574).
  3-Hydroxypimeloyl-CoA => 3-Oxopimeloyl-CoA. 3-Hydroxypimeloyl-CoA + NAD+ <=> 3-Oxopimeloyl-CoA + NADH + H+ (R05305, EC 1.1.1.35). Catalysed by 3-hydroxyacyl-CoA dehydrogenase / enoyl-CoA hydratase / 3-hydroxybutyryl-CoA epimerase: fadJ_2 (TUE45_07274).
  3-Oxopimeloyl-CoA => Glutaryl-CoA. 3-Oxopimeloyl-CoA + CoA <=> Glutaryl-CoA + Acetyl-CoA (R05586, EC 2.3.1.16). Catalysed by acetyl-CoA acyltransferase: fadA_1, pcaF_1, fadA_2, paaJ.
  Glutaryl-CoA => Crotonoyl-CoA. Glutaryl-CoA + Electron-transferring flavoprotein <=> Crotonoyl-CoA + Reduced electron-transferring flavoprotein + CO2 (R02488, EC 1.3.8.6). Catalysed by glutaryl-CoA dehydrogenase: mmgC_3 (TUE45_02220), acdA (TUE45_pSRc_0198).
  Crotonoyl-CoA => (S)-3-Hydroxybutanoyl-CoA. (S)-3-Hydroxybutanoyl-CoA <=> Crotonoyl-CoA + H2O (R03026, EC 4.2.1.17). Catalysed by enoyl-CoA hydratase: echA8_2 (TUE45_05945); 3-hydroxyacyl-CoA dehydrogenase / enoyl-CoA hydratase / 3-hydroxybutyryl-CoA epimerase: fadJ_2.
  (S)-3-Hydroxybutanoyl-CoA => Acetoacetyl-CoA. (S)-3-Hydroxybutanoyl-CoA + NADP+ <=> Acetoacetyl-CoA + NADPH + H+ (R01976, EC 1.1.1.157). Catalysed by 3-hydroxybutyryl-CoA dehydrogenase: fadB2 (TUE45_02017), paaH (TUE45_03884), mmgB_1 (TUE45_05861), mmgB_2 (TUE45_07077).
  Acetoacetyl-CoA => Acetyl-CoA. 2 Acetyl-CoA <=> CoA + Acetoacetyl-CoA (R00238, EC 2.3.1.16, 2.3.1.9). Catalysed by acetyl-CoA C-acetyltransferase: pcaF_1, fadA_2, TUE45_00988, thlA (TUE45_04579), fadI_2 (TUE45_05090), TUE45_05876, fadA_3 (TUE45_07273); acetyl-CoA acyltransferase: fadA_1, pcaF_1, fadA_2, paaJ.
  3-Hydroxybenzoate => 2,5-Dihydroxybenzoate. 3-Hydroxybenzoate + Oxygen + NADH + H+ <=> 2,5-Dihydroxybenzoate + NAD+ + H2O (R02589, EC 1.14.13.24). Catalysed by 3-hydroxybenzoate 6-monooxygenase: xlnD (TUE45_05046).
